One subsystem of 16bestgem Fragilariopsis cylindrus, a genome-scale metabolic model of Fragilariopsis cylindrus: 4 reactions and 25 genes.

1. RXN-15088
   2-oleoylglycerol + H2O => oleate + H+ + glycerol  (cytosol)
   Genes: (FRACYDRAFT_269502) or (FRACYDRAFT_193684) or (FRACYDRAFT_234313 and FRACYDRAFT_193276) or (FRACYDRAFT_271008 and FRACYDRAFT_267664) or (FRACYDRAFT_159197) or (FRACYDRAFT_188744) or (FRACYDRAFT_208399) or (FRACYDRAFT_218597) or (FRACYDRAFT_197732 and FRACYDRAFT_159582) or (FRACYDRAFT_269641 and FRACYDRAFT_271913) or (FRACYDRAFT_185101)

2. RXN-15089
   1-oleoyl-sn-glycerol + H2O => glycerol + oleate + H+  (cytosol)
   Genes: (FRACYDRAFT_269502) or (FRACYDRAFT_193684) or (FRACYDRAFT_234313 and FRACYDRAFT_193276) or (FRACYDRAFT_271008 and FRACYDRAFT_267664) or (FRACYDRAFT_159197) or (FRACYDRAFT_188744) or (FRACYDRAFT_208399) or (FRACYDRAFT_218597) or (FRACYDRAFT_197732 and FRACYDRAFT_159582) or (FRACYDRAFT_269641 and FRACYDRAFT_271913) or (FRACYDRAFT_185101)

3. 2-monoacylglycerol acyltransferase
   2-oleoylglycerol + oleoyl-CoA => 1,2-dioleoylglycerol + CoA  (cytosol)
   Genes: (FRACYDRAFT_191238) or (FRACYDRAFT_232054) or (FRACYDRAFT_254173) or (FRACYDRAFT_181385) or (FRACYDRAFT_276226) or (FRACYDRAFT_233574) or (FRACYDRAFT_182857) or (FRACYDRAFT_182857 and FRACYDRAFT_250788)

4. diacylglycerol kinase
   2-oleoylglycerol + CTP => 1-oleoyl-sn-glycerol 3-phosphate + CDP + H+  (cytosol)
   Genes: (FRACYDRAFT_264064) or (FRACYDRAFT_187968)

Genes: FRACYDRAFT_269502, FRACYDRAFT_193684, FRACYDRAFT_234313, FRACYDRAFT_193276, FRACYDRAFT_271008, FRACYDRAFT_267664, FRACYDRAFT_159197, FRACYDRAFT_188744, FRACYDRAFT_208399, FRACYDRAFT_218597, FRACYDRAFT_197732, FRACYDRAFT_159582, FRACYDRAFT_269641, FRACYDRAFT_271913, FRACYDRAFT_185101, FRACYDRAFT_191238, FRACYDRAFT_232054, FRACYDRAFT_254173, FRACYDRAFT_181385, FRACYDRAFT_276226, FRACYDRAFT_233574, FRACYDRAFT_182857, FRACYDRAFT_250788, FRACYDRAFT_264064, FRACYDRAFT_187968

Subsystem: monoacylglycerol metabolism (yeast)